Organism: Rattus norvegicus (translated from human by orthology)
Modification: phosphorylation
Evidence: text mining, prediction, high-throughput screens or automatic expansion of pathway diagrams; not curated as such by hand; the effect may be indirect

Proteins and sites reported downstream:
Met: Tyr1235 [NCI-PID; PMID 18073207]; Tyr1236 [NCI-PID; PMID 18073207]

Upstream protein: Kpnb1